phaeogem Undaria pinnatifida: plastoquinol-9 biosynthesis I
Organism: Undaria pinnatifida
3 reactions and 10 genes.

reaction | equation | compartment | EC | gene rule | PMID
4-HYDROXYPHENYLPYRUVATE-DIOXYGENASE-RXN: 4-Hydroxyphenylpyruvate:oxygen oxidoreductase | 3-(4-hydroxyphenyl)pyruvate + dioxygen -> CO2 + homogentisate | cytosol | - | (UNPIN0559CG0070) or (UNPIN0016CG0150) or (UNPIN0559CG0080 and UNPIN1861CG0010) or (UNPIN0464CG0070 and UNPIN0321CG0010 and UNPIN0464CG0090) | -
RXN-2761: all-trans-nonaprenyl-diphosphate:homogentisate nonaprenyltransferase(decarboxylating) | all-trans-nonaprenyl diphosphate + homogentisate + H+ -> 2-methyl-6-all-trans-nonaprenyl-1,4-benzoquinol + CO2 + diphosphate | cytosol | - | UNPIN0093CG0120 | -
RXN-2762 | S-adenosyl-L-methionine + 2-methyl-6-all-trans-nonaprenyl-1,4-benzoquinol -> plastoquinol-9 + S-adenosyl-L-homocysteine + H+ | cytosol | - | (UNPIN0391CG0150) or (UNPIN1481CG0010) | -